Organism: Phyllostachys edulis
Source: MapMan bin assignment (PLAZA 5.0)

Scaffold complex (5):
PH02Gene03642, PH02Gene12402, PH02Gene17264, PH02Gene19310, PH02Gene20230

Transfer complex (5):
PH02Gene22121, PH02Gene49440, PH02Gene25646, PH02Gene43951, PH02Gene29857

MapMan bin: Coenzyme metabolism > iron-sulfur cluster assembly machinery > plastidial SUF system > assembly phase
Identifier: 7.11.1.1
Parent bin: Coenzyme metabolism > iron-sulfur cluster assembly machinery > plastidial SUF system
Child terms with annotated genes: Coenzyme metabolism > iron-sulfur cluster assembly machinery > plastidial SUF system > assembly phase > SUF-BCD scaffold complex (5); Coenzyme metabolism > iron-sulfur cluster assembly machinery > plastidial SUF system > assembly phase > SUF-SE sulfur transfer complex (5)
